A KEGG organism pathway
Organism: Halobacillus halophilus (Prokaryotes > Bacteria > Bacilli > Halobacillus)
Genes are placed on KEGG's reference pathway by orthology. The organism may not use every step.

[Reaction sequence 1 (genes listed for only part of it)]
Step 1: L-Glutamate => 4-Aminobutanoate. Reaction R00261. No gene is listed for this step.
Step 2: 4-Aminobutanoate <=> Succinate semialdehyde. 4-Aminobutanoate + 2-Oxoglutarate <=> Succinate semialdehyde + L-Glutamate (R01648, EC 2.6.1.19). Catalysed by 4-aminobutyrate aminotransferase: HBHAL_1239, HBHAL_1908; 4-aminobutyrate aminotransferase / (S)-3-amino-2-methylpropionate transaminase / 5-aminovalerate transaminase: HBHAL_2393.
Step 3: Succinate semialdehyde => Succinate. Succinate semialdehyde + NAD+ + H2O <=> Succinate + NADH + H+ (R00713, EC 1.2.1.16). Catalysed by succinate-semialdehyde dehydrogenase / glutarate-semialdehyde dehydrogenase: gabD (HBHAL_2394). Alternatively: Succinate semialdehyde + NADP+ + H2O <=> Succinate + NADPH + H+ (R00714, EC 1.2.1.16, 1.2.1.79). Catalysed by succinate-semialdehyde dehydrogenase / glutarate-semialdehyde dehydrogenase: gabD.

[Further reactions]
  L-Glutamate <=> Ammonia + 2-Oxoglutarate. L-Glutamate + NAD+ + H2O <=> 2-Oxoglutarate + Ammonia + NADH + H+ (R00243, EC 1.4.1.2). Catalysed by glutamate dehydrogenase: gdh1 (HBHAL_3308).
  L-Glutamate <=> Ammonia + 2-Oxoglutarate. L-Glutamate + NADP+ + H2O <=> 2-Oxoglutarate + Ammonia + NADPH + H+ (R00248, EC 1.4.1.13). Catalysed by glutamate synthase (NADPH) large chain: gltA (HBHAL_4983); glutamate synthase (NADPH) small chain: gltB1 (HBHAL_4982).
  L-Glutamine + 2-Oxoglutarate => L-Glutamate. 2 L-Glutamate + NADP+ <=> L-Glutamine + 2-Oxoglutarate + NADPH + H+ (R00114, EC 1.4.1.13). Catalysed by glutamate synthase (NADPH) large chain: gltA; glutamate synthase (NADPH) small chain: gltB1.
  L-Glutamate => L-Glutamine. ATP + L-Glutamate + Ammonia <=> ADP + Orthophosphate + L-Glutamine (R00253, EC 6.3.1.2). Catalysed by glutamine synthetase: glnA2 (HBHAL_2741), glnA1 (HBHAL_3128).
  L-Glutamine => Ammonia + L-Glutamate. L-Glutamine + H2O <=> L-Glutamate + Ammonia (R00256, EC 3.5.1.2, 6.3.5.5). Catalysed by glutaminase: glsA1 (HBHAL_1232), glsA2 (HBHAL_2829); carbamoyl-phosphate synthase large subunit: carB1 (HBHAL_2899), carB2 (HBHAL_4886); carbamoyl-phosphate synthase small subunit: carA1 (HBHAL_2898), carA2 (HBHAL_4887); phosphoribosylformylglycinamidine synthase subunit PurQ / glutaminase: purQ (HBHAL_1593).
  L-Glutamine => Carbamoyl phosphate. 2 ATP + L-Glutamine + HCO3- + H2O <=> 2 ADP + Orthophosphate + L-Glutamate + Carbamoyl phosphate (R00575, EC 6.3.5.5). Catalysed by carbamoyl-phosphate synthase large subunit: carB1, carB2; carbamoyl-phosphate synthase small subunit: carA1, carA2.
  2-Oxoglutaramate => 2-Oxoglutarate. 2-Oxoglutaramate + H2O <=> 2-Oxoglutarate + Ammonia (R00269, EC 3.5.1.3). Catalysed by omega-amidase: HBHAL_1333.
  L-Glutamine => D-Glucosamine 6-phosphate. L-Glutamine + D-Fructose 6-phosphate <=> L-Glutamate + D-Glucosamine 6-phosphate (R00768, EC 2.6.1.16). Catalysed by glutamine---fructose-6-phosphate transaminase (isomerizing): HBHAL_1183.
  L-Glutamine => 5-Phosphoribosylamine. 5-Phosphoribosylamine + Diphosphate + L-Glutamate <=> L-Glutamine + 5-Phospho-alpha-D-ribose 1-diphosphate + H2O (R01072, EC 2.4.2.14). Catalysed by amidophosphoribosyltransferase: purF (HBHAL_1595).
  (S)-1-Pyrroline-5-carboxylate <=> L-Glutamate. (S)-1-Pyrroline-5-carboxylate + NAD+ + 2 H2O <=> L-Glutamate + NADH + H+ (R00707, EC 1.2.1.88). Catalysed by 1-pyrroline-5-carboxylate dehydrogenase: p5cdh1 (HBHAL_1612), p5cdh2 (HBHAL_4119).
  (S)-1-Pyrroline-5-carboxylate <=> L-Glutamate. (S)-1-Pyrroline-5-carboxylate + NADP+ + 2 H2O <=> L-Glutamate + NADPH + H+ (R00708, EC 1.2.1.88). Catalysed by 1-pyrroline-5-carboxylate dehydrogenase: p5cdh1, p5cdh2.
  Pyruvate => L-Alanine. L-Alanine + NAD+ + H2O <=> Pyruvate + Ammonia + NADH + H+ (R00396, EC 1.4.1.1). Catalysed by alanine dehydrogenase: ald1 (HBHAL_2652), ald2 (HBHAL_3781), ald3 (HBHAL_5093).
  2-Oxosuccinamate => Oxaloacetate. 2-Oxosuccinamate + H2O <=> Oxaloacetate + Ammonia (R00348, EC 3.5.1.3). Catalysed by omega-amidase: HBHAL_1333.
  L-Aspartate <=> Oxaloacetate. L-Aspartate + 2-Oxoglutarate <=> Oxaloacetate + L-Glutamate (R00355, EC 2.6.1.1). Catalysed by aspartate aminotransferase: HBHAL_3251.
  L-Aspartate => Oxaloacetate. L-Aspartate + H2O + Oxygen <=> Oxaloacetate + Ammonia + Hydrogen peroxide (R00357, EC 1.4.3.16). Catalysed by L-aspartate oxidase: nadB (HBHAL_1244).
  L-Asparagine => L-Aspartate. L-Asparagine + H2O <=> L-Aspartate + Ammonia (R00485, EC 3.5.1.1). Catalysed by L-asparaginase: ansA (HBHAL_3306).
  L-Aspartate <=> D-Aspartate (R00491, EC 5.1.1.13). Catalysed by aspartate racemase: racX (HBHAL_4975).
  L-Aspartate <=> L-Asparagine. ATP + L-Aspartate + L-Glutamine + H2O <=> AMP + Diphosphate + L-Asparagine + L-Glutamate (R00578, EC 6.3.5.4). Catalysed by asparagine synthase (glutamine-hydrolysing): asnO (HBHAL_2268), asnB (HBHAL_4930).
  L-Aspartate => N6-(1,2-Dicarboxyethyl)-AMP. GTP + IMP + L-Aspartate <=> GDP + Orthophosphate + N6-(1,2-Dicarboxyethyl)-AMP (R01135, EC 6.3.4.4). Catalysed by adenylosuccinate synthase: purA (HBHAL_5125).
  N6-(1,2-Dicarboxyethyl)-AMP => Fumarate. N6-(1,2-Dicarboxyethyl)-AMP <=> Fumarate + AMP (R01083, EC 4.3.2.2). Catalysed by adenylosuccinate lyase: purB (HBHAL_1590).
  L-Aspartate => N-Carbamoyl-L-aspartate. Carbamoyl phosphate + L-Aspartate <=> Orthophosphate + N-Carbamoyl-L-aspartate (R01397, EC 2.1.3.2). Catalysed by aspartate carbamoyltransferase catalytic subunit: pyrB (HBHAL_2896).
  L-Aspartate => N-(L-Arginino)succinate. ATP + L-Citrulline + L-Aspartate <=> AMP + Diphosphate + N-(L-Arginino)succinate (R01954, EC 6.3.4.5). Catalysed by argininosuccinate synthase: argG (HBHAL_2012).
  N-(L-Arginino)succinate => Fumarate. N-(L-Arginino)succinate <=> Fumarate + L-Arginine (R01086, EC 4.3.2.1). Catalysed by argininosuccinate lyase: argH (HBHAL_2013).

The pathway described above: Alanine, aspartate and glutamate metabolism - Halobacillus halophilus
KEGG pathway hhd00250
Class: Metabolism > Amino acid metabolism
